Organism: Rhizobium lentis. Proteins placed by automatic annotation (unreviewed entries).

Sub-pathway: lipid IV(A) from (3R)-3-hydroxytetradecanoyl-[acyl-carrier-protein] and UDP-N-acetyl-alpha-D-glucosamine
Step 1 of 6: acyl-[acyl-carrier-protein]--UDP-N-acetylglucosamine O-acyltransferase (EC 2.3.1.129). Genes: lpxA (GGI59_002482, A0A7W8UPY4)
  a (3R)-hydroxyacyl-[ACP] + UDP-N-acetyl-alpha-D-glucosamine = a UDP-3-O-[(3R)-3-hydroxyacyl]-N-acetyl-alpha-D-glucosamine + holo-[ACP] [RHEA:67812]
Step 2 of 6: UDP-3-O-acyl-N-acetylglucosamine deacetylase (EC 3.5.1.108). Genes: lpxC (GGI59_000618, A0A7W8UJ61)
  a UDP-3-O-[(3R)-3-hydroxyacyl]-N-acetyl-alpha-D-glucosamine + H2O = a UDP-3-O-[(3R)-3-hydroxyacyl]-alpha-D-glucosamine + acetate [RHEA:67816]
Step 6 of 6: tetraacyldisaccharide 4'-kinase (EC 2.7.1.130). Genes: lpxK (GGI59_004677, A0A7W8XHI5)
  a lipid A disaccharide + ATP = a lipid IVA + ADP + H(+) [RHEA:67840]

Pathway: lipid IV(A) biosynthesis (glycolipid biosynthesis) in Rhizobium lentis.
